Heme O biosynthesis in Janibacter cremeus

Class: Porphyrin-containing compound metabolism. Proteins placed by automatic annotation (unreviewed entries).

Sub-pathway: heme O from protoheme
Step 1 of 1: heme o synthase (EC 2.5.1.141). Genes: ctaB (BJY20_003033, A0A852W1Z5)
  heme b + (2E,6E)-farnesyl diphosphate + H2O = Fe(II)-heme o + diphosphate [RHEA:28070]
